A KEGG organism pathway
Organism: Modestobacter italicus (Prokaryotes > Bacteria > Actinomycetota > Modestobacter)
The steps and any description are KEGG's general ones. This genome's genes are matched to them by orthology.

## Reaction sequence 1
1) D-Glucose 1-phosphate => dTDP-glucose. dTTP + D-Glucose 1-phosphate <=> Diphosphate + dTDP-glucose (R02328, EC 2.7.7.24). Catalysed by glucose-1-phosphate thymidylyltransferase: rfbA (MODMU_4707).
2) dTDP-glucose => dTDP-4-oxo-6-deoxy-D-glucose. dTDP-glucose <=> dTDP-4-oxo-6-deoxy-D-glucose + H2O (R06513, EC 4.2.1.46). Catalysed by dTDP-glucose 4,6-dehydratase: MODMU_0532, rfbB (MODMU_4706).
3) dTDP-4-oxo-6-deoxy-D-glucose <=> dTDP-4-dehydro-beta-L-rhamnose (R06514, EC 5.1.3.13). Catalysed by dTDP-4-dehydrorhamnose 3,5-epimerase: strM (MODMU_4704).
4) dTDP-4-dehydro-beta-L-rhamnose => dTDP-L-rhamnose. dTDP-L-rhamnose + NADP+ <=> dTDP-4-dehydro-beta-L-rhamnose + NADPH + H+ (R02777, EC 1.1.1.133). Catalysed by dTDP-4-dehydrorhamnose reductase: rfbD (MODMU_4705).

## Further reactions
* dTDP-3,4-dioxo-2,6-dideoxy-D-glucose => dTDP-4-oxo-2,6-dideoxy-D-glucose. dTDP-3,4-dioxo-2,6-dideoxy-D-glucose + NADPH + H+ <=> dTDP-4-oxo-2,6-dideoxy-D-glucose + NADP+ (R05526, EC 1.1.1.384). Catalysed by dTDP-3,4-didehydro-2,6-dideoxy-alpha-D-glucose 3-reductase: MODMU_0768.
* dTDP-6-deoxy-beta-L-talose <=> dTDP-L-rhamnose (R10279, EC 5.1.3.25). Catalysed by dTDP-L-rhamnose 4-epimerase: MODMU_1160.

## Compounds on the reference map, across all species
D-Glucose 1-phosphate; dTDP-4-dehydro-beta-L-rhamnose; dTDP-glucose; dTDP-6-deoxy-beta-L-talose; dTDP-L-rhamnose; dTDP-4-amino-4,6-dideoxy-D-glucose; dTDP-D-glucuronate; dTDP-3,4-dioxo-2,6-dideoxy-D-glucose; dTDP-D-fucose; dTDP-4-dimethylamino-4,6-dideoxy-5-C-methyl-D-allose; dTDP-4-oxo-5-C-methyl-L-rhamnose; dTDP-4-amino-4,6-dideoxy-5-C-methyl-D-allose; dTDP-4-oxo-6-deoxy-D-glucose; dTDP-3-oxo-6-deoxy-D-glucose; dTDP-3-oxo-4,6-dideoxy-D-glucose; dTDP-3-amino-3,4,6-trideoxy-D-glucose; dTDP-D-desosamine; dTDP-6-deoxy-D-allose; dTDP-3-methyl-4-oxo-2,6-dideoxy-L-allose; dTDP-L-mycarose; Maltol; dTDP-L-megosamine; dTDP-L-olivose; dTDP-L-oleandrose; dTDP-4-oxo-2,6-dideoxy-D-glucose; dTDP-3-amino-3,6-dideoxy-D-glucose; dTDP-4-oxo-6-deoxy-D-allose; dTDP-4-oxo-2,6-dideoxy-L-mannose; dTDP-4-oxo-2,6-dideoxy-D-allose; dTDP-D-mycaminose; dTDP-3-amino-2,3,6-trideoxy-4-keto-D-glucose; dTDP-5-dimethyl-L-lyxose; dTDP-3-oxo-2,6-dideoxy-D-glucose; dTDP-2,6-dideoxy-D-kanosamine; dTDP-D-angolosamine; dTDP-4-oxo-2,3,6-trideoxy-D-glucose; dTDP-4-amino-2,3,4,6-tetradeoxy-D-glucose; dTDP-D-forosamine; dTDP-3-methyl-4-oxo-2,6-dideoxy-D-glucose; dTDP-3-amino-3,6-dideoxy-alpha-D-galactopyranose; dTDP-3-dimethylamino-3,6-dideoxy-alpha-D-galactopyranose; dTDP-3-dehydro-6-deoxy-alpha-D-galactopyranose; dTDP-3-acetamido-3,6-dideoxy-alpha-D-galactopyranose; dTDP-alpha-D-fucofuranose; dTDP-3-O-methyl-4-oxo-2,6-dideoxy-L-mannose; dTDP-3-N,N-dimethylamino-2,3,6-trideoxy-4-keto-D-glucose; dTDP-3-N,N-dimethylamino-4-oxo-2,3,6-trideoxy-L-allose; dTDP-4-hydroxyamino-4,6-dideoxy-alpha-D-glucose; dTDP-4-deoxy-4-thio-alpha-D-digitoxose; dTDP-3-O-methyl-beta-L-rhamnose; dTDP-4-oxo-alpha-D-xylose; dTDP-4-oxo-2-deoxy-alpha-D-pentos-2-ene; dTDP-4-oxo-2-deoxy-beta-L-xylose; dTDP-4-amino-2,4-dideoxy-beta-L-xylose; dTDP-4-methylamino-2,4-dideoxy-beta-L-xylose; dTDP-4-ethylamino-3-O-methyl-2,4-dideoxy-L-threo-pentopyranose; dTDP-3-methyl-4-oxo-alpha-D-ribopyranose; dTDP-madurosamine

The pathway described above: Polyketide sugar unit biosynthesis - Modestobacter italicus
KEGG pathway mmar00523
Class: Metabolism > Metabolism of terpenoids and polyketides

## Modules complete in this genome
* dTDP-L-Rha biosynthesis, Glc-1P => dTDP-L-Rha (M00793)

## Related pathways
* Novobiocin biosynthesis; Amino sugar and nucleotide sugar metabolism; Streptomycin biosynthesis
